Riboflavin/FAD biosynthesis in Pseudanabaena PCC 7367

Genome GCF_000317065.1 (Cyanobacteriota); 8 of 12 orthologous groups present.

- ribA, GTP cyclohydrolase II (COG0807; EC 3.5.4.25): PSE7367_RS05460 (WP_015164378.1, 587 aa)
  GTP + 4 H2O = 2,5-diamino-6-hydroxy-4-(5-phosphoribosylamino)-pyrimidine + formate + 2 phosphate + 3 H(+)
- ArfB, 2-amino-5-formylamino-6-ribosylaminopyrimidin-4-one 5'-monophosphate deformylase (COG1402; EC 3.5.1.102): PSE7367_RS13785 (WP_015165975.1, 267 aa)
  2-amino-5-formylamino-6-(5-phospho-D-ribosylamino)pyrimidin-4(3H)-one + H2O = 2,5-diamino-6-(1-D-ribosylamino)pyrimidin-4(3H)-one 5'-phosphate + formate + H(+)
- RibD1, Diaminohydroxyphosphoribosylaminopyrimidine deaminase (COG0117; EC 3.5.4.26): PSE7367_RS00600 (WP_015163414.1, 378 aa)
  2,5-diamino-6-hydroxy-4-(5-phosphoribosylamino)-pyrimidine + H2O + H(+) = 5-amino-6-(5-phospho-D-ribosylamino)uracil + NH4(+)
- RibD2, 5-amino-6-(5-phosphoribosylamino)uracil reductase (COG1985; EC 1.1.1.193): PSE7367_RS00600 (WP_015163414.1, 378 aa)
  5-amino-6-(5-phospho-D-ribitylamino)uracil + NADP(+) = 5-amino-6-(5-phospho-D-ribosylamino)uracil + NADPH + H(+)
- RibB, 3,4-dihydroxy-2-butanone 4-phosphate synthase (COG0108; EC 4.1.99.12): PSE7367_RS05460 (WP_015164378.1, 587 aa)
  D-ribulose 5-phosphate = (2S)-2-hydroxy-3-oxobutyl phosphate + formate + H(+)
- RibE, 6,7-dimethyl-8-ribityllumazine synthase (COG0054; EC 2.5.1.78): PSE7367_RS04365 (WP_015164152.1, 185 aa)
  (2S)-2-hydroxy-3-oxobutyl phosphate + 5-amino-6-(D-ribitylamino)uracil = 6,7-dimethyl-8-(1-D-ribityl)lumazine + phosphate + 2 H2O + H(+)
- RibC, Riboflavin synthase (COG0307; EC 2.5.1.9): PSE7367_RS16380 (WP_015166461.1, 234 aa)
  2 6,7-dimethyl-8-(1-D-ribityl)lumazine + H(+) = 5-amino-6-(D-ribitylamino)uracil + riboflavin
- RibF1, FAD synthase (COG0196; EC 2.7.7.2): PSE7367_RS11310 (WP_015165479.1, 441 aa)
  FMN + ATP + H(+) = FAD + diphosphate
Not found in this genome: gch3 (COG2429), RibCA (COG1731), RifK (COG1339), RibL (COG0615)
